Base excision repair - Mycoplasma crocodyli
KEGG pathway mcd03410
Organism: Mycoplasma crocodyli (Prokaryotes > Bacteria > Mycoplasmatota > Mycoplasma)
The steps and any description are KEGG's general ones. This genome's genes are matched to them by orthology.
Class: Genetic Information Processing > Replication and repair

[Genes]
* ung (MCRO_0313): uracil-DNA glycosylase [K03648; EC 3.2.2.27]
* mutM (MCRO_0240): DNA-formamidopyrimidine glycosylase [K10563; EC 3.2.2.23, 4.2.99.18]
* nfo (MCRO_0095): endodeoxyribonuclease IV [K01151; EC 3.1.21.2]
* ligA (MCRO_0663): DNA ligase (NAD(+)) [K01972; EC 6.5.1.2]
